# Terpenoid backbone biosynthesis - Saccharomyces cerevisiae (budding yeast)
KEGG pathway sce00900
Organism: Saccharomyces cerevisiae (budding yeast) (Eukaryotes > Fungi > Ascomycetes > Saccharomycetes)
Class: Metabolism > Metabolism of terpenoids and polyketides

Terpenoids, also known as isoprenoids, are a large class of natural products consisting of isoprene (C5) units. There are two biosynthetic pathways, the mevalonate pathway and the non-mevalonate pathway or the MEP/DOXP pathway, for the terpenoid building blocks: isopentenyl diphosphate (IPP) and dimethylallyl diphosphate (DMAPP). The action of prenyltransferases then generates higher-order building blocks: geranyl diphosphate (GPP), farsenyl diphosphate (FPP), and geranylgeranyl diphosphate (GGPP), which are the precursors of monoterpenoids (C10), sesquiterpenoids (C15), and diterpenoids (C20), respectively. Condensation of these building blocks gives rise to the precursors of sterols (C30) and carotenoids (C40). The MEP/DOXP pathway is absent in higher animals and fungi, but in green plants the MEP/DOXP and mevalonate pathways co-exist in separate cellular compartments. The MEP/DOXP pathway, operating in the plastids, is responsible for the formation of essential oil monoterpenes and linalyl acetate, some sesquiterpenes, diterpenes, and carotenoids and phytol. The mevalonate pathway, operating in the cytosol, gives rise to triterpenes, sterols, and most sesquiterpenes.

## C5 isoprenoid biosynthesis, mevalonate pathway (module M00095, complete in this genome)
1) Acetyl-CoA <=> Acetoacetyl-CoA. 2 Acetyl-CoA <=> CoA + Acetoacetyl-CoA (R00238, EC 2.3.1.9). Catalysed by acetyl-CoA C-acetyltransferase: ERG10 (YPL028W).
2) Acetoacetyl-CoA + Acetyl-CoA => (S)-3-Hydroxy-3-methylglutaryl-CoA. (S)-3-Hydroxy-3-methylglutaryl-CoA + CoA <=> Acetyl-CoA + H2O + Acetoacetyl-CoA (R01978, EC 2.3.3.10). Catalysed by hydroxymethylglutaryl-CoA synthase: ERG13 (YML126C).
3) (S)-3-Hydroxy-3-methylglutaryl-CoA => (R)-Mevalonate. (R)-Mevalonate + CoA + 2 NADP+ <=> (S)-3-Hydroxy-3-methylglutaryl-CoA + 2 NADPH + 2 H+ (R02082, EC 1.1.1.34). Catalysed by hydroxymethylglutaryl-CoA reductase (NADPH): HMG2 (YLR450W), HMG1 (YML075C).
4) (R)-Mevalonate => (R)-5-Phosphomevalonate. ATP + (R)-Mevalonate <=> ADP + (R)-5-Phosphomevalonate (R02245, EC 2.7.1.36). Catalysed by mevalonate kinase: ERG12 (YMR208W).
5) (R)-5-Phosphomevalonate => (R)-5-Diphosphomevalonate. ATP + (R)-5-Phosphomevalonate <=> ADP + (R)-5-Diphosphomevalonate (R03245, EC 2.7.4.2). Catalysed by phosphomevalonate kinase: ERG8 (YMR220W).
6) (R)-5-Diphosphomevalonate => Isopentenyl diphosphate. ATP + (R)-5-Diphosphomevalonate <=> ADP + Orthophosphate + Isopentenyl diphosphate + CO2 (R01121, EC 4.1.1.33). Catalysed by diphosphomevalonate decarboxylase: MVD1 (YNR043W).
7) Isopentenyl diphosphate <=> Dimethylallyl diphosphate (R01123, EC 5.3.3.2). Catalysed by isopentenyl-diphosphate Delta-isomerase: IDI1 (YPL117C).

## C10-C20 isoprenoid biosynthesis, non-plant eukaryotes (module M00367, complete in this genome)
1) Dimethylallyl diphosphate + Isopentenyl diphosphate => Geranyl diphosphate. Dimethylallyl diphosphate + Isopentenyl diphosphate <=> Diphosphate + Geranyl diphosphate (R01658, EC 2.5.1.1). Catalysed by farnesyl diphosphate synthase: ERG20 (YJL167W); geranylgeranyl diphosphate synthase, type III: BTS1 (YPL069C).
2) Geranyl diphosphate + Isopentenyl diphosphate => trans,trans-Farnesyl diphosphate. Geranyl diphosphate + Isopentenyl diphosphate <=> Diphosphate + trans,trans-Farnesyl diphosphate (R02003, EC 2.5.1.10). Catalysed by farnesyl diphosphate synthase: ERG20; geranylgeranyl diphosphate synthase, type III: BTS1.
3) trans,trans-Farnesyl diphosphate + Isopentenyl diphosphate => Geranylgeranyl diphosphate. trans,trans-Farnesyl diphosphate + Isopentenyl diphosphate <=> Diphosphate + Geranylgeranyl diphosphate (R02061, EC 2.5.1.29). Catalysed by geranylgeranyl diphosphate synthase, type III: BTS1.

## Further reactions
  trans-Anhydromevalonate 5-phosphate => Isopentenyl phosphate. trans-Anhydromevalonate 5-phosphate <=> Isopentenyl phosphate + CO2 (R12895, EC 4.1.1.126). Catalysed by flavin prenyltransferase: PAD1 (YDR538W).
  trans,trans-Farnesyl diphosphate => ditrans,polycis-Polyprenyl diphosphate. trans,trans-Farnesyl diphosphate + n Isopentenyl diphosphate <=> ditrans,polycis-Polyprenyl diphosphate + n Diphosphate (R05556, EC 2.5.1.87). Catalysed by ditrans,polycis-polyprenyl diphosphate synthase: RER2 (YBR002C), SRT1 (YMR101C); dehydrodolichyl diphosphate syntase complex subunit NUS1: NUS1 (YDL193W).
  trans,trans-Farnesyl diphosphate => all-trans-Hexaprenyl diphosphate. trans,trans-Farnesyl diphosphate + 3 Isopentenyl diphosphate <=> all-trans-Hexaprenyl diphosphate + 3 Diphosphate (R09245, EC 2.5.1.83). Catalysed by hexaprenyl diphosphate synthase: COQ1 (YBR003W).
  trans,trans-Farnesyl diphosphate => S-Farnesyl protein. trans,trans-Farnesyl diphosphate + Protein-cysteine <=> S-Farnesyl protein + Diphosphate (R09844, EC 2.5.1.58). Catalysed by protein farnesyltransferase subunit beta: RAM1 (YDL090C); protein farnesyltransferase/geranylgeranyltransferase type-1 subunit alpha: RAM2 (YKL019W).
  S-Farnesyl protein => Protein C-terminal S-farnesyl-L-cysteine. S-Farnesyl protein + H2O <=> Protein C-terminal S-farnesyl-L-cysteine + Peptide (R09845, EC 3.4.24.84). Catalysed by STE24 endopeptidase: STE24 (YJR117W); intramembrane prenyl-peptidase: RCE1 (YMR274C).
  Protein C-terminal S-farnesyl-L-cysteine => Protein C-terminal S-farnesyl-L-cysteine methyl ester. S-Adenosyl-L-methionine + Protein C-terminal S-farnesyl-L-cysteine <=> S-Adenosyl-L-homocysteine + Protein C-terminal S-farnesyl-L-cysteine methyl ester (R04496, EC 2.1.1.100). Catalysed by protein-S-isoprenylcysteine O-methyltransferase: STE14 (YDR410C).
  Geranylgeranyl diphosphate => all-trans-Hexaprenyl diphosphate. Geranylgeranyl diphosphate + 2 Isopentenyl diphosphate <=> all-trans-Hexaprenyl diphosphate + 2 Diphosphate (R09246, EC 2.5.1.82). Catalysed by hexaprenyl diphosphate synthase: COQ1.

## Compounds on the reference map, across all species
Pyruvate; Acetyl-CoA; D-Glyceraldehyde 3-phosphate; Isopentenyl diphosphate; Dimethylallyl diphosphate; Acetoacetyl-CoA; Geranyl diphosphate; Geranylgeranyl diphosphate; (S)-3-Hydroxy-3-methylglutaryl-CoA; (R)-Mevalonate; trans,trans-Farnesyl diphosphate; (R)-5-Phosphomevalonate; (2E,6E)-Farnesol; (R)-5-Diphosphomevalonate; all-trans-Hexaprenyl diphosphate; cis-1,4-Polyisoprene; 2-trans,6-trans-Farnesal; all-trans-Nonaprenyl diphosphate; all-trans-Octaprenyl diphosphate; all-trans-Heptaprenyl diphosphate; all-trans-Pentaprenyl diphosphate; Protein C-terminal S-farnesyl-L-cysteine; di-trans,poly-cis-Undecaprenyl diphosphate; Protein C-terminal S-farnesyl-L-cysteine methyl ester; Phytyl diphosphate; ditrans,polycis-Polyprenyl diphosphate; Polyprenol; 2-C-Methyl-D-erythritol 4-phosphate; 4-(Cytidine 5'-diphospho)-2-C-methyl-D-erythritol; 2-Phospho-4-(cytidine 5'-diphospho)-2-C-methyl-D-erythritol; 1-Deoxy-D-xylulose 5-phosphate; 2-C-Methyl-D-erythritol 2,4-cyclodiphosphate; 1-Hydroxy-2-methyl-2-butenyl 4-diphosphate; Isoprene; 2-cis,6-trans-Farnesyl diphosphate; all-trans-Decaprenyl diphosphate; trans,octacis-Decaprenyl diphosphate; Farnesylcysteine; 2-cis,6-cis-Farnesyl diphosphate; tritrans,heptacis-Undecaprenyl diphosphate; trans,polycis-Polyprenyl diphosphate; S-Farnesyl protein; trans,trans-Farnesyl phosphate; Isopentenyl phosphate; (R)-Mevalonate 3-phosphate; (R)-Mevalonate 3,5-bisphosphate; trans-Anhydromevalonate 5-phosphate

## Modules complete in this genome
  C10-C20 isoprenoid biosynthesis, non-plant eukaryotes (M00367)
  C5 isoprenoid biosynthesis, mevalonate pathway (M00095)

## Related pathways
  Glycolysis / Gluconeogenesis; Steroid biosynthesis; Ubiquinone and other terpenoid-quinone biosynthesis; Cysteine and methionine metabolism; N-Glycan biosynthesis; Sesquiterpenoid and triterpenoid biosynthesis

## References
  Lange BM and Ghassemian M. Genome organization in Arabidopsis thaliana: a survey for genes involved in isoprenoid and chlorophyll metabolism. Plant Mol Biol 51:925-48 (2003) doi:10.1023/A:1023005504702
  Saiki R et al. Characterization of solanesyl and decaprenyl diphosphate synthases in mice and humans. FEBS J 272:5606-22 (2005) doi:10.1111/j.1742-4658.2005.04956.x
  Sato M et al. The yeast RER2 gene, identified by endoplasmic reticulum protein localization mutations, encodes cis-prenyltransferase, a key enzyme in dolichol synthesis. Mol Cell Biol 19:471-83 (1999) PMID:9858571
  Vannice JC et al. Identification in Haloferax volcanii of phosphomevalonate decarboxylase and isopentenyl phosphate kinase as catalysts of the terminal enzyme reactions in an  archaeal alternate mevalonate pathway. J Bacteriol 196:1055-63 (2014) doi:10.1128/JB.01230-13
